CDP-diacylglycerol biosynthesis in Podiceps cristatus

Class: Phospholipid metabolism. Proteins placed by automatic annotation (unreviewed entries).

Sub-pathway: CDP-diacylglycerol from sn-glycerol 3-phosphate
Step 3 of 3: phosphatidate cytidylyltransferase (EC 2.7.7.41). Genes: N338_02649 (A0A094MT30)
  a 1,2-diacyl-sn-glycero-3-phosphate + CTP + H(+) = a CDP-1,2-diacyl-sn-glycerol + diphosphate [RHEA:16229]
  1,2-di-(5Z,8Z,11Z,14Z)-eicosatetraenoyl-sn-glycero-3-phosphate + CTP + H(+) = 1,2-di-(5Z,8Z,11Z,14Z-eicosatetraenoyl)-sn-glycero-3-cytidine-5'-diphosphate + diphosphate [RHEA:45656]
  1-octadecanoyl-2-(9Z-octadecenoyl)-sn-glycero-3-phosphate + CTP + H(+) = 1-octadecanoyl-2-(9Z-octadecenoyl)-sn-glycero-3-cytidine-5'-diphosphate + diphosphate [RHEA:45664]
  1-octadecanoyl-2-(9Z,12Z-octadecadienoyl)-sn-glycero-3-phosphate + CTP + H(+) = 1-octadecanoyl-2-(9Z,12Z-octadecadienoyl)-sn-glycero-3-cytidine-5'-diphosphate + diphosphate [RHEA:45660]
  1,2-di-(9Z,12Z-octadecadienoyl)-sn-glycero-3-phosphate + CTP + H(+) = 1,2-di-(9Z,12Z-octadecadienoyl)-sn-glycero-3-cytidine-5'-diphosphate + diphosphate [RHEA:45672]
  1,2-di-(9Z-octadecenoyl)-sn-glycero-3-phosphate + CTP + H(+) = 1,2-di-(9Z-octadecenoyl)-sn-glycero-3-cytidine-5'-diphosphate + diphosphate [RHEA:45676]
  1-hexadecanoyl-2-(5Z,8Z,11Z,14Z-eicosatetraenoyl)-sn-glycero-3-phosphate + CTP + H(+) = 1-hexadecanoyl-2-(5Z,8Z,11Z,14Z-eicosatetraenoyl)-sn-glycero-3-cytidine-5'-diphosphate + diphosphate [RHEA:45652]
  1-octadecanoyl-2-(5Z,8Z,11Z,14Z-eicosatetraenoyl)-sn-glycero-3-phosphate + CTP + H(+) = 1-octadecanoyl-2-(5Z,8Z,11Z,14Z-eicosatetraenoyl)-sn-glycero-3-cytidine-5'-diphosphate + diphosphate [RHEA:45648]
  1-octadecanoyl-2-(4Z,7Z,10Z,13Z,16Z,19Z-docosahexaenoyl)-sn-glycero-3-phosphate + CTP + H(+) = 1-octadecanoyl-2-(4Z,7Z,10Z,13Z,16Z,19Z-docosahexaenoyl)-sn-glycero-3-cytidine-5'-diphosphate + diphosphate [RHEA:45668]

Not placed at a step:
Other members. Genes: N338_02436 (A0A094KNK1)
